One subsystem of AGORA2 Klebsiella pneumoniae ERR2221121, a genome-scale metabolic model of Klebsiella pneumoniae ERR2221121, version 2.01: 7 reactions and 5 genes.
Reactions are grouped by the subsystem they have in other AGORA2 strains.

reaction | equation | compartment | EC | gene rule | PMID
L-Arabinono-1,4-lactone lactonohydrolase | L-Arabinono-1,4-lactone + H2O <-> L-Arabinonate + H+ | cytoplasm | 3.1.1.15 | ERR2221121.contigs.RAST.CDS.3707 | -
L-ascorbate 6-phosphate lactonase | L-ascorbate-6-phosphate + H2O -> 3-keto-L-gulonate-6-phosphate + H+ | cytoplasm | 3.1.1.- | ERR2221121.contigs.RAST.CDS.1466 | -
galactarate dehydratase | D-Galactarate -> 5-Dehydro-4-deoxy-D-glucarate + H2O | cytoplasm | 4.2.1.42 | ERR2221121.contigs.RAST.CDS.1751 | -
5-dehydro-4-deoxyglucarate aldolase | 5-Dehydro-4-deoxy-D-glucarate -> 2-Hydroxy-3-oxopropanoate + Pyruvate | cytoplasm | 4.1.2.20 | ERR2221121.contigs.RAST.CDS.1754 | -
2-dehydro-3-deoxyglucarate aldolase (EC 4.1.2.20) | 2-Hydroxy-3-oxopropanoate + Pyruvate <-> 2-Dehydro-3-deoxy-D-glucarate | cytoplasm | 4.1.2.20 | ERR2221121.contigs.RAST.CDS.1754 | -
glucarate dehydratase | D-glucarate(2-) -> 5-Dehydro-4-deoxy-D-glucarate + H2O | cytoplasm | 4.2.1.40 | ERR2221121.contigs.RAST.CDS.3535 | -
D-glucarate hydro-lyase | D-glucarate(2-) -> 2-Dehydro-3-deoxy-D-glucarate + H2O | cytoplasm | 4.2.1.40 | ERR2221121.contigs.RAST.CDS.3535 | -

Subsystem: Ascorbate and aldarate metabolism